AGORA2 Escherichia fergusonii ATCC 35469: Reactions with no subsystem
Organism: Escherichia fergusonii ATCC 35469
37 reactions and 13 genes.

- ADP [cytosol] + 4 H+ [periplasm] + phosphate [cytosol] → ATP [cytosol] + H2O [cytosol] + 3 H+ [cytosol]. ATP synthase (four protons for one ATP), periplasmatic, no gene assigned.
- 2 H+ [cytosol] + 0.5 O2 [cytosol] + Ubiquinol-8 [cytosol] → H2O [cytosol] + 2 H+ [periplasm] + Ubiquinone-8 [cytosol]. cytochrome oxidase bd (ubiquinol-8: 2 protons), periplasmatic, no gene assigned.
- Formate [cytosol] + 3 H+ [cytosol] + Ubiquinone-8 [cytosol] → CO2 [cytosol] + 2 H+ [periplasm] + Ubiquinol-8 [cytosol]. formate dehydrogenase (quinone-8: 2 protons), periplasmatic, no gene assigned.
- Reduced FMN + Isethionic acid + O2 → FMN + glycolaldehyde + H2O + H+ + Sulfite in the cytosol. FMNH2-dependent monooxygenase (EC 1.14.14.5), encoded by g.2499.peg.966.
- Reduced FMN + methanesulfonate + O2 → formaldehyde + FMN + H2O + H+ + Sulfite in the cytosol. FMNH2-dependent monooxygenase (methanesulfonate) (EC 1.14.14.34, 1.14.14.5, 1.14.14.), encoded by g.2499.peg.966.
- ethanesulfonate + Reduced FMN + O2 → Acetaldehyde + FMN + H2O + H+ + Sulfite in the cytosol. FMNH2-dependent monooxygenase (ethanesulfonate), encoded by g.2499.peg.966.
- butanesulfonate + Reduced FMN + O2 → Butanal + FMN + H2O + H+ + Sulfite in the cytosol. FMNH2-dependent monooxygenase (butanesulfonate) (EC 1.14.14.5), encoded by g.2499.peg.966.
- Reduced FMN + hexanesulfonate + O2 → FMN + H2O + H+ + hexanal + Sulfite in the cytosol. FMN-dependent monooxygenase (hexanesulfonate), encoded by g.2499.peg.966.
- Reduced FMN + O2 + sulfoacetate → FMN + glyoxylate + H2O + H+ + Sulfite in the cytosol. FMNH2-dependent monooxygenase (sulfoacetate), encoded by g.2499.peg.966.
- 2 Fe2+ + H+ + NAD+ ⇌ 2 Fe3+ + NADH in the cytosol. Fe2 NAD oxidoreductase, encoded by g.2499.peg.4293.
- 0.0030965 10-Formyltetrahydrofolate + 0.0030965 2-Demethylmenaquinone 8 + 0.0030965 5-Methyltetrahydrofolate + 0.0030965 acyl carrier protein + 0.025011 Peptidoglycan polymer (n subunits) + 0.0030965 Adenosylcobalamin + 0.42793 L-alanine + 0.0030965 S-Adenosyl-L-methionine + 0.2467 L-arginine + 0.20083 L-asparagine + 0.20083 L-aspartate + 40.1102 ATP + 0.0030965 calcium(2+) + 0.0030965 Chloride + 0.010648 cardiolipin (tetraoctadecanoyl, n-C18:0) + 0.010648 cardiolipin (14-methyl-hexadecanoyl, anteiso-C17) + 0.010648 cardiolipin (15-methyl-hexadecanoyl, iso-C17) + 0.0030965 CoA + 0.0030965 Co2+ + 0.025011 core oligosaccharide lipid A + 0.084104 CTP + 0.0030965 Cu2+ + 0.076146 L-cysteine + 0.016046 dATP + 0.015995 dCTP + 0.015995 dGTP + DNA replication + 0.02504 dTDP-L-rhamnose + 0.016046 dTTP + 0.0030965 FAD + 0.0030965 Fe2+ + 0.0030965 Fe3+ + 0.21909 L-glutamine + 0.21909 L-glutamate + 0.50987 Glycine + 0.0030965 Reduced glutathione + 0.13541 GTP + 35.5403 H2O + 0.079264 L-histidine + 0.2418 L-isoleucine + 0.0030965 potassium + 0.02504 KDO(2)-lipid IV(A) with laurate + 0.37539 L-leucine + 0.28544 L-lysine + 0.1278 L-methionine + 0.0030965 magnesium + 0.0030965 Mn2+ + 0.0030965 Menaquinone 8 + 0.0030965 NAD+ + 0.0030965 NADP+ + 0.010648 phosphatidylethanolamine (dioctadecanoyl, n-C18:0) + 0.010648 Phosphatidylethanolamine (14-methyl-hexadecanoyl, anteiso-C17) + 0.010648 Phosphatidylethanolamine (15-methyl-hexadecanoyl, iso-C17) + 0.010648 Phosphatidylglycerol (dioctadecanoyl, n-C18:0) + 0.010648 Phosphatidylglycerol (14-methyl-hexadecanoyl, anteiso-C17) + 0.010648 Phosphatidylglycerol (15-methyl-hexadecanoyl, iso-C17) + 0.15452 L-phenylalanine + 0.0030965 Protoheme + 0.18435 L-proline + Protein biosynthesis + 0.0030965 Putrescine + 0.0030965 Pyridoxal 5-phosphate + 0.0030965 Ubiquinone-8 + 0.0030965 Riboflavin + RNA transcription + 0.17946 L-serine + 0.0030965 Siroheme + 0.0030965 sulfate + 0.0030965 Spermidine + 0.0030965 5,6,7,8-Tetrahydrofolate + 0.0030965 Thiamine diphosphate + 0.21107 L-threonine + 0.047202 L-tryptophan + 0.12068 L-tyrosine + 0.025011 Undecaprenyl diphosphate + 0.090832 UTP + 0.35223 L-valine + 0.0030965 Zinc → 0.025011 Peptidoglycan polymer (n-1 subunits) + 40 ADP + 0.0030965 apoprotein + Produced biomass + 0.0030965 Cobinamide + 0.0030965 5,6-Dimethylbenzimidazole + 40 H+ + 39.9969 phosphate + 0.4846 Diphosphate in the cytosol. biomass344, no gene assigned.
- H+ + NADH + Riboflavin → NAD+ + Reduced riboflavin in the cytosol. flavin reductase (NAD) (EC 1.5.1.36, 1.5.1.41), encoded by g.2499.peg.3640.
- Reduced ferredoxin + NADP+ → Oxidized ferredoxin + H+ + NADPH in the cytosol. frdo (EC 1.18.1.2), encoded by g.2499.peg.2970.
- Reduced ferredoxin → Oxidized ferredoxin + Hydrogen in the cytosol. hydrogen:ferredoxin oxidoreductase (EC 1.12.7.2), no gene assigned.
- Hydrogen [cytosol] + 2 H+ [cytosol] + Ubiquinone-8 [cytosol] → 2 H+ [periplasm] + Ubiquinol-8 [cytosol]. hydrogenase (ubiquinone-8: 2 protons), periplasmatic, no gene assigned.
- Hydrogen [cytosol] + 2 H+ [cytosol] + Menaquinone 8 [cytosol] → 2 H+ [periplasm] + Menaquinol 8 [cytosol]. Hydrogenase (menaquinone8: 2 protons), periplasmatic, no gene assigned.
- 4 H+ [cytosol] + Menaquinol 8 [cytosol] + 0.5 O2 [cytosol] → H2O [cytosol] + 4 H+ [periplasm] + Menaquinone 8 [cytosol]. Cytochrome oxidase, proton pump (Menaquinol), periplasmatic, no gene assigned.
- H+ + Menaquinone 8 + NADH → Menaquinol 8 + NAD+ in the cytosol. NADH dehydrogenase (menaquinone-8 & 0 protons) (EC 1.6.5.3), encoded by g.2499.peg.240.
- 2 H+ [cytosol] + Menaquinol 8 [cytosol] + 0.5 O2 [cytosol] → H2O [cytosol] + 2 H+ [periplasm] + Menaquinone 8 [cytosol]. cytochrome oxidase bd (menaquinol-8: 2 protons), periplasmatic, no gene assigned.
- Dimethyl sulfoxide + Menaquinol 8 → Dimethyl sulfide + H2O + Menaquinone 8 in the cytosol. Dimethyl sulfoxide reductase (Menaquinol 8) (EC 1.8.5.3), encoded by g.2499.peg.3272 and g.2499.peg.3172 and g.2499.peg.3548.
- Dimethyl sulfoxide [periplasm] + Menaquinol 8 [cytosol] → Dimethyl sulfide [periplasm] + H2O [periplasm] + Menaquinone 8 [cytosol]. Dimethyl sulfoxide reductase (Menaquinol), periplasmatic, no gene assigned.
- 2 H+ [cytosol] + Menaquinol 8 [cytosol] + Nitrate [cytosol] → H2O [cytosol] + 2 H+ [periplasm] + Menaquinone 8 [cytosol] + Nitrite [cytosol]. Nitrate reductase (Menaquinol-8), periplasmatic, no gene assigned.
- 5 H+ + 3 NADH + Nitrite → 2 H2O + 3 NAD+ + Ammonium in the cytosol. nitrite Reductase (NADH) (EC 1.7.1.15), encoded by 585054.5.3217_50.peg.
- 5 H+ + 3 NADPH + Nitrite → 2 H2O + 3 NADP+ + Ammonium in the cytosol. Nitrite reductase (NADP) (EC 1.7.1.4), encoded by 585054.5.3217_50.peg.
- Menaquinol 8 [cytosol] + Nitrate [periplasm] → H2O [periplasm] + Menaquinone 8 [cytosol] + Nitrite [periplasm]. Respiratory nitrate reductase, periplasmic (Menaquinol), periplasmatic, no gene assigned.
- H+ + Menaquinol 8 + Trimethylamine N-oxide → H2O + Menaquinone 8 + trimethylamine in the cytosol. Trimethylamine N-oxide reductase (menaquinol 8) (EC 1.6.6.9), encoded by g.2499.peg.3272 and g.2499.peg.3172 and g.2499.peg.3548.
- H+ [periplasm] + Menaquinol 8 [cytosol] + Trimethylamine N-oxide [periplasm] → H2O [periplasm] + Menaquinone 8 [cytosol] + trimethylamine [periplasm]. Trimethylamine N-oxide reductase menaquinol 8 (extracellular) irreversible, periplasmatic, no gene assigned.
- 2-Demethylmenaquinol 8 [cytosol] + H+ [periplasm] + Trimethylamine N-oxide [periplasm] ⇌ 2-Demethylmenaquinone 8 [cytosol] + H2O [periplasm] + trimethylamine [periplasm]. Trimethylamine N-oxide reductase demethylmenaquinol 8 (extracellular), periplasmatic, no gene assigned.
- 2-Demethylmenaquinone 8 + Hydrogen → 2-Demethylmenaquinol 8 in the cytosol. Hydrogenase (Demethylmenaquinone-8: 2 protons) (EC 1.12.99.6), encoded by (g.2499.peg.965 or g.2499.peg.2817) and (g.2499.peg.2114 or g.2499.peg.858).
- 2-Demethylmenaquinol 8 + Dimethyl sulfoxide → 2-Demethylmenaquinone 8 + Dimethyl sulfide + H2O in the cytosol. Dimethyl sulfoxide reductase (Demethylmenaquinol 8) (EC 1.8.5.3), encoded by g.2499.peg.3548 and g.2499.peg.3272 and g.2499.peg.3172.
- 2-Demethylmenaquinone 8 + H+ + NADH → 2-Demethylmenaquinol 8 + NAD+ in the cytosol. NADH dehydrogenase (demethylmenaquinone-8 & 0 protons) (EC 1.6.5.3), encoded by g.2499.peg.240.
- 2-Demethylmenaquinol 8 [cytosol] + Dimethyl sulfoxide [periplasm] → 2-Demethylmenaquinone 8 [cytosol] + Dimethyl sulfide [periplasm] + H2O [periplasm]. Dimethyl sulfoxide reductase (2-demethylmenaquinone), periplasmatic, no gene assigned.
- 2-Demethylmenaquinol 8 + H+ + Trimethylamine N-oxide → 2-Demethylmenaquinone 8 + H2O + trimethylamine in the cytosol. Trimethylamine N-oxide reductase (demethylmenaquinol 8) (EC 1.6.6.9), encoded by g.2499.peg.3272 and g.2499.peg.3172 and g.2499.peg.3548.
- H+ + NADH + Ubiquinone-8 → NAD+ + Ubiquinol-8 in the cytosol. NADH dehydrogenase (ubiquinone-8 ) (EC 1.6.5.3), encoded by g.2499.peg.240.
- 4.5 H+ [cytosol] + NADH [cytosol] + Ubiquinone-8 [cytosol] → 3.5 H+ [periplasm] + NAD+ [cytosol] + Ubiquinol-8 [cytosol]. NADH dehydrogenase (ubiquinone-8 & 3.5 protons), periplasmatic, no gene assigned.
- 2 H+ [cytosol] + Nitrate [cytosol] + Ubiquinol-8 [cytosol] → H2O [cytosol] + 2 H+ [periplasm] + Nitrite [cytosol] + Ubiquinone-8 [cytosol]. Nitrate reductase (Ubiquinol-8), periplasmatic, no gene assigned.
- Nitrate [periplasm] + Ubiquinol-8 [cytosol] → H2O [periplasm] + Nitrite [periplasm] + Ubiquinone-8 [cytosol]. Respiratory nitrate reductase, periplasmic (Ubiquinol), periplasmatic, no gene assigned.